Pentose phosphate pathway in Microcella frigidaquae

Class: Carbohydrate degradation. Proteins placed by automatic annotation (unreviewed entries).

Sub-pathway: D-glyceraldehyde 3-phosphate and beta-D-fructose 6-phosphate from D-ribose 5-phosphate and D-xylulose 5-phosphate (non-oxidative stage)
Step 2 of 3: transaldolase (EC 2.2.1.2). Genes: tal (BJ959_000231, A0A840X6E3)
  D-sedoheptulose 7-phosphate + D-glyceraldehyde 3-phosphate = D-erythrose 4-phosphate + beta-D-fructose 6-phosphate [RHEA:17053]

Sub-pathway: D-ribulose 5-phosphate from D-glucose 6-phosphate (oxidative stage)
Step 1 of 3: glucose-6-phosphate dehydrogenase (NADP(+)) (EC 1.1.1.49); glucose-6-phosphate dehydrogenase [NAD(P)(+)] (EC 1.1.1.363). Genes: zwf (BJ959_000229, A0A840X2N6)
  D-glucose 6-phosphate + NADP(+) = 6-phospho-D-glucono-1,5-lactone + NADPH + H(+) [RHEA:15841]
Step 2 of 3: 6-phosphogluconolactonase (EC 3.1.1.31). Genes: pgl (BJ959_000227, A0A840X395)
  6-phospho-D-glucono-1,5-lactone + H2O = 6-phospho-D-gluconate + H(+) [RHEA:12556]
Step 3 of 3: phosphogluconate dehydrogenase (NADP(+)-dependent, decarboxylating) (EC 1.1.1.44). Genes: BJ959_000975 (A0A840XNI6)
  6-phospho-D-gluconate + NADP(+) = D-ribulose 5-phosphate + CO2 + NADPH [RHEA:10116]
